Organism: Pseudooceanicola batsensis HTCC2597. Proteins placed by automatic annotation (unreviewed entries).

Member: anhydro-N-acetylmuramic acid kinase (EC 2.7.1.170). Genes: anmK (OB2597_03412, A3TXS6)
  1,6-anhydro-N-acetyl-beta-muramate + ATP + H2O = N-acetyl-D-muramate 6-phosphate + ADP + H(+) [RHEA:24952]

Pathway: 1,6-anhydro-N-acetylmuramate degradation (amino-sugar metabolism) in Pseudooceanicola batsensis HTCC2597.
